One subsystem of EMBL GEMs Nocardia brasiliensis ATCC 700358 HUJEG 1, a genome-scale metabolic model of Nocardia brasiliensis ATCC 700358 HUJEG 1: 12 reactions and 3 genes.
The model file names no subsystems; reactions are grouped by the subsystem or pathway that their identifiers have in BiGG, VMH, KEGG or MetaCyc, so a group may be only a fragment of its pathway.

1. Ketogluconate transport via diffusion  extracellular to periplasm
   2-Dehydro-D-gluconate [extracellular space] <=> 2-Dehydro-D-gluconate [periplasm]

2. 4-hydroxybenzaldehyde transport via diffusion (extracellular to periplasm)
   4-Hydroxybenzaldehyde [extracellular space] <=> 4-Hydroxybenzaldehyde [periplasm]

3. 4-Hydroxybenzoate transport (extracellular)
   4-Hydroxybenzoate [extracellular space] <=> 4-Hydroxybenzoate [periplasm]

4. Adenosine transport via diffusion (extracellular to periplasm)
   Adenosine [extracellular space] <=> Adenosine [periplasm]

5. Arsenate transporter (extracellular to periplasm)
   Arsenate [extracellular space] <=> Arsenate [periplasm]

6. Benzyl alcohol transport via diffusion (extraorganism to periplasm)
   Benzyl alcohol [periplasm] <=> Benzyl alcohol [extracellular space]

7. Catechol transport via diffusion  extracellular to periplasm
   Catechol [extracellular space] <=> Catechol [periplasm]

8. CHOLS LPAREN ex RPAREN
   Choline sulfate [extracellular space] <=> Choline sulfate [periplasm]
   Genes: WP_041564061.1

9. Deoxyadenosine transport via diffusion (extracellular to periplasm)
   Deoxyadenosine [extracellular space] <=> Deoxyadenosine [periplasm]

10. Deoxycytidine transport via diffusion (extracellular to periplasm)
   Deoxycytidine [extracellular space] <=> Deoxycytidine [periplasm]

11. 4-hydroxyphenylacetate transport via diffusion (extracellular to periplasm)
   4-Hydroxyphenylacetate [extracellular space] <=> 4-Hydroxyphenylacetate [periplasm]
   Genes: WP_014983719.1 or WP_041562664.1

12. Protoheme transport irreversible out via diffusion (periplasm to extracellular)
   Protoheme [periplasm] => Protoheme [extracellular space]

Genes: WP_041564061.1, WP_014983719.1, WP_041562664.1

Subsystem: Transport, Outer Membrane